A KEGG organism pathway
Organism: Fuscovulum ytuae (Prokaryotes > Bacteria > Alphaproteobacteria > Fuscovulum)
Projected from a reference pathway through KEGG orthologs, so not all of it need apply to this organism.
Only part of this genome's gene assignments is listed here.

[Reactions]
1D-myo-Inositol 3-phosphate => myo-Inositol. 1D-myo-Inositol 3-phosphate + H2O <=> myo-Inositol + Orthophosphate (R01187, EC 3.1.3.25). Catalysed by myo-inositol-1(or 4)-monophosphatase: QF092_07485, QF092_10645, QF092_13530.
Inositol 1-phosphate => myo-Inositol. Inositol 1-phosphate + H2O <=> myo-Inositol + Orthophosphate (R01185, EC 3.1.3.25). Catalysed by myo-inositol-1(or 4)-monophosphatase: QF092_07485, QF092_10645, QF092_13530.
myo-Inositol <=> 2,4,6/3,5-Pentahydroxycyclohexanone. myo-Inositol + NAD+ <=> 2,4,6/3,5-Pentahydroxycyclohexanone + NADH + H+ (R01183, EC 1.1.1.18). Catalysed by myo-inositol 2-dehydrogenase / D-chiro-inositol 1-dehydrogenase: iolG (QF092_10690), iolG (QF092_11860), QF092_11930, iolG (QF092_11955), iolG (QF092_11995), QF092_18725, QF092_18890.
2,4,6/3,5-Pentahydroxycyclohexanone <=> 3D-3,5/4-Trihydroxycyclohexane-1,2-dione. 2,4,6/3,5-Pentahydroxycyclohexanone <=> 3D-3,5/4-Trihydroxycyclohexane-1,2-dione + H2O (R02782, EC 4.2.1.44). Catalysed by inosose dehydratase: iolE (QF092_02710), QF092_05205, iolE (QF092_11965), QF092_17500, iolE (QF092_18895).
3D-3,5/4-Trihydroxycyclohexane-1,2-dione => 5-Deoxy-D-glucuronate. 3D-3,5/4-Trihydroxycyclohexane-1,2-dione + H2O <=> 5-Deoxy-D-glucuronate (R08603, EC 3.7.1.22). Catalysed by 3D-(3,5/4)-trihydroxycyclohexane-1,2-dione acylhydrolase (decyclizing): iolD (QF092_02705), iolD (QF092_11960).
5-Deoxy-D-glucuronate <=> 2-Deoxy-5-keto-D-gluconic acid (R08503, EC 5.3.1.30). Catalysed by 5-deoxy-glucuronate isomerase: iolB (QF092_02715), QF092_05220.
2-Deoxy-5-keto-D-gluconic acid => 2-Deoxy-5-keto-D-gluconic acid 6-phosphate. 2-Deoxy-5-keto-D-gluconic acid + ATP <=> 2-Deoxy-5-keto-D-gluconic acid 6-phosphate + ADP (R05661, EC 2.7.1.92). Catalysed by 5-dehydro-2-deoxygluconokinase: iolC (QF092_02700), QF092_05215.
3-Oxopropanoate => Acetyl-CoA. 3-Oxopropanoate + CoA + NAD+ <=> Acetyl-CoA + CO2 + NADH + H+ (R00705, EC 1.2.1.18, 1.2.1.27). Catalysed by malonate-semialdehyde dehydrogenase (acetylating) / methylmalonate-semialdehyde dehydrogenase: QF092_03520.
3-Oxopropanoate => Acetyl-CoA. 3-Oxopropanoate + CoA + NADP+ <=> Acetyl-CoA + CO2 + NADPH + H+ (R00706, EC 1.2.1.18). Catalysed by malonate-semialdehyde dehydrogenase (acetylating) / methylmalonate-semialdehyde dehydrogenase: QF092_03520.
Glycerone phosphate => D-Glyceraldehyde 3-phosphate. D-Glyceraldehyde 3-phosphate <=> Glycerone phosphate (R01015, EC 5.3.1.1). Catalysed by triosephosphate isomerase (TIM): tpiA (QF092_02310).
myo-Inositol 4-phosphate => myo-Inositol. myo-Inositol 4-phosphate + H2O <=> myo-Inositol + Orthophosphate (R01186, EC 3.1.3.25). Catalysed by myo-inositol-1(or 4)-monophosphatase: QF092_07485, QF092_10645, QF092_13530.
1D-chiro-Inositol <=> 1-Keto-D-chiro-inositol. 1D-chiro-Inositol + NAD+ <=> 1-Keto-D-chiro-inositol + NADH + H+ (R09951, EC 1.1.1.369). Catalysed by myo-inositol 2-dehydrogenase / D-chiro-inositol 1-dehydrogenase: iolG, QF092_11930, QF092_18725, QF092_18890.
1-Keto-D-chiro-inositol <=> 2,4,6/3,5-Pentahydroxycyclohexanone (R09952, EC 5.3.99.11). Catalysed by 2-keto-myo-inositol isomerase: QF092_11925, QF092_13605.

This pathway is Inositol phosphate metabolism - Fuscovulum ytuae.
KEGG pathway fyt00562
Class: Metabolism > Carbohydrate metabolism
